Citrate cycle (TCA cycle) - Exiguobacterium mexicanum
KEGG pathway emex00020
Organism: Exiguobacterium mexicanum (Prokaryotes > Bacteria > Bacilli > Exiguobacterium)
The steps and any description are KEGG's general ones. This genome's genes are matched to them by orthology.
Only part of this genome's gene assignments is listed here.
Class: Metabolism > Carbohydrate metabolism

The citrate cycle (TCA cycle, Krebs cycle) is an important aerobic pathway for the final steps of the oxidation of carbohydrates and fatty acids. The cycle starts with acetyl-CoA, the activated form of acetate, derived from glycolysis and pyruvate oxidation for carbohydrates and from beta oxidation of fatty acids. The two-carbon acetyl group in acetyl-CoA is transferred to the four-carbon compound of oxaloacetate to form the six-carbon compound of citrate. In a series of reactions two carbons in citrate are oxidized to CO2 and the reaction pathway supplies NADH for use in the oxidative phosphorylation and other metabolic processes. The pathway also supplies important precursor metabolites including 2-oxoglutarate. At the end of the cycle the remaining four-carbon part is transformed back to oxaloacetate. According to the genome sequence data, many organisms seem to lack genes for the full cycle, but contain genes for specific segments.

## Citrate cycle, second carbon oxidation, 2-oxoglutarate => oxaloacetate (module M00011, complete in this genome)
1) 2-Oxoglutarate + Enzyme N6-(lipoyl)lysine => [Dihydrolipoyllysine-residue succinyltransferase] S-succinyldihydrolipoyllysine. 2-Oxoglutarate + Thiamin diphosphate <=> 3-Carboxy-1-hydroxypropyl-ThPP + CO2 (R00621, EC 1.2.4.2). Catalysed by 2-oxoglutarate dehydrogenase E1 component: ACNOIU_11230. Then: 3-Carboxy-1-hydroxypropyl-ThPP + Enzyme N6-(lipoyl)lysine <=> [Dihydrolipoyllysine-residue succinyltransferase] S-succinyldihydrolipoyllysine + Thiamin diphosphate (R03316, EC 1.2.4.2). Catalysed by 2-oxoglutarate dehydrogenase E1 component: ACNOIU_11230. Alternatively: 2-Oxoglutarate + Enzyme N6-(lipoyl)lysine <=> [Dihydrolipoyllysine-residue succinyltransferase] S-succinyldihydrolipoyllysine + CO2 (R01700, EC 1.2.4.2). Catalysed by 2-oxoglutarate dehydrogenase E1 component: ACNOIU_11230.
2) [Dihydrolipoyllysine-residue succinyltransferase] S-succinyldihydrolipoyllysine <=> Succinyl-CoA + Enzyme N6-(dihydrolipoyl)lysine. Succinyl-CoA + Enzyme N6-(dihydrolipoyl)lysine <=> CoA + [Dihydrolipoyllysine-residue succinyltransferase] S-succinyldihydrolipoyllysine (R02570, EC 2.3.1.61). Catalysed by 2-oxoglutarate dehydrogenase E2 component (dihydrolipoamide succinyltransferase): odhB (ACNOIU_11225).
3) Enzyme N6-(dihydrolipoyl)lysine <=> Enzyme N6-(lipoyl)lysine. Enzyme N6-(dihydrolipoyl)lysine + NAD+ <=> Enzyme N6-(lipoyl)lysine + NADH + H+ (R07618, EC 1.8.1.4). Catalysed by dihydrolipoyl dehydrogenase: lpdA (ACNOIU_06215), lpdA (ACNOIU_07525), lpdA (ACNOIU_10060).
4) Succinyl-CoA <=> Succinate. ATP + Succinate + CoA <=> ADP + Orthophosphate + Succinyl-CoA (R00405, EC 6.2.1.5). Catalysed by succinyl-CoA synthetase alpha subunit: sucD (ACNOIU_09480); succinyl-CoA synthetase beta subunit: sucC (ACNOIU_09485).
5) Succinate <=> Fumarate. Quinone + Succinate <=> Hydroquinone + Fumarate (R02164, EC 1.3.5.1). Catalysed by succinate dehydrogenase flavoprotein subunit: sdhA (ACNOIU_10870); succinate dehydrogenase iron-sulfur subunit: sdhB (ACNOIU_10865).
6) Fumarate <=> (S)-Malate. (S)-Malate <=> Fumarate + H2O (R01082, EC 4.2.1.2). Catalysed by fumarate hydratase, class II: fumC (ACNOIU_08480).
7) (S)-Malate <=> Oxaloacetate. (S)-Malate + NAD+ <=> Oxaloacetate + NADH + H+ (R00342, EC 1.1.1.37). Catalysed by malate dehydrogenase: mdh (ACNOIU_05420).

## Citrate cycle, first carbon oxidation, oxaloacetate => 2-oxoglutarate (module M00010, complete in this genome)
1) Oxaloacetate + Acetyl-CoA <=> Citrate. Citrate + CoA <=> Acetyl-CoA + H2O + Oxaloacetate (R00351, EC 2.3.3.5). Catalysed by 2-methylcitrate synthase: citZ (ACNOIU_05410).
2) Citrate <=> Isocitrate. Citrate <=> cis-Aconitate + H2O (R01325, EC 4.2.1.3). Catalysed by aconitate hydratase A / 2-methylisocitrate dehydratase: acnA (ACNOIU_06775). Then: Isocitrate <=> cis-Aconitate + H2O (R01900, EC 4.2.1.3). Catalysed by aconitate hydratase A / 2-methylisocitrate dehydratase: acnA. Alternatively: Citrate <=> Isocitrate (R01324, EC 4.2.1.3). Catalysed by aconitate hydratase A / 2-methylisocitrate dehydratase: acnA.
3) Isocitrate => 2-Oxoglutarate. Isocitrate + NADP+ <=> Oxalosuccinate + NADPH + H+ (R01899, EC 1.1.1.42). Catalysed by isocitrate dehydrogenase: icd (ACNOIU_05415). Then: Oxalosuccinate <=> 2-Oxoglutarate + CO2 (R00268, EC 1.1.1.42). Catalysed by isocitrate dehydrogenase: icd. Alternatively: Isocitrate + NADP+ <=> 2-Oxoglutarate + CO2 + NADPH + H+ (R00267, EC 1.1.1.42). Catalysed by isocitrate dehydrogenase: icd.

## Further reactions
Pyruvate + Thiamin diphosphate => 2-(alpha-Hydroxyethyl)thiamine diphosphate. Pyruvate + Thiamin diphosphate <=> 2-(alpha-Hydroxyethyl)thiamine diphosphate + CO2 (R00014, EC 1.2.4.1). Catalysed by pyruvate dehydrogenase E1 component subunit alpha: pdhA (ACNOIU_10075).
2-(alpha-Hydroxyethyl)thiamine diphosphate + Enzyme N6-(lipoyl)lysine <=> [Dihydrolipoyllysine-residue acetyltransferase] S-acetyldihydrolipoyllysine + Thiamin diphosphate (R03270, EC 1.2.4.1). Catalysed by pyruvate dehydrogenase E1 component subunit alpha: pdhA.
Oxaloacetate => Phosphoenolpyruvate. ATP + Oxaloacetate <=> ADP + Phosphoenolpyruvate + CO2 (R00341, EC 4.1.1.49). Catalysed by phosphoenolpyruvate carboxykinase (ATP): pckA (ACNOIU_05035).

## Modules complete in this genome
Citrate cycle, first carbon oxidation, oxaloacetate => 2-oxoglutarate (M00010)
Citrate cycle, second carbon oxidation, 2-oxoglutarate => oxaloacetate (M00011)
